Citrate cycle (TCA cycle) - Thermaerobacter composti
KEGG pathway tcp00020
Organism: Thermaerobacter composti (Prokaryotes > Bacteria > Clostridia > Thermaerobacter)
The steps and any description are KEGG's general ones. This genome's genes are matched to them by orthology.
Only part of this genome's gene assignments is listed here.
Class: Metabolism > Carbohydrate metabolism

## Citrate cycle (TCA cycle, Krebs cycle) (module M00009, complete in this genome)
Step 1: Acetyl-CoA + Oxaloacetate <=> Citrate. Citrate + CoA <=> Acetyl-CoA + H2O + Oxaloacetate (R00351, EC 2.3.3.1, 2.3.3.5). Catalysed by citrate synthase: mmgD (Q5761_10195); 2-methylcitrate synthase: Q5761_06700.
Step 2: Citrate <=> Isocitrate. Citrate <=> cis-Aconitate + H2O (R01325, EC 4.2.1.3). Catalysed by aconitate hydratase A / 2-methylisocitrate dehydratase: Q5761_08510. Then: Isocitrate <=> cis-Aconitate + H2O (R01900, EC 4.2.1.3). Catalysed by aconitate hydratase A / 2-methylisocitrate dehydratase: Q5761_08510. Alternatively: Citrate <=> Isocitrate (R01324, EC 4.2.1.3). Catalysed by aconitate hydratase A / 2-methylisocitrate dehydratase: Q5761_08510.
Step 3: Isocitrate => 2-Oxoglutarate. Isocitrate + NADP+ <=> Oxalosuccinate + NADPH + H+ (R01899, EC 1.1.1.42). Catalysed by isocitrate dehydrogenase: Q5761_08505. Then: Oxalosuccinate <=> 2-Oxoglutarate + CO2 (R00268, EC 1.1.1.42). Catalysed by isocitrate dehydrogenase: Q5761_08505. Alternatively: Isocitrate + NADP+ <=> 2-Oxoglutarate + CO2 + NADPH + H+ (R00267, EC 1.1.1.42). Catalysed by isocitrate dehydrogenase: Q5761_08505.
Step 4: 2-Oxoglutarate + Enzyme N6-(lipoyl)lysine => [Dihydrolipoyllysine-residue succinyltransferase] S-succinyldihydrolipoyllysine. Reaction R00621 then R03316 or R01700.
Step 5: [Dihydrolipoyllysine-residue succinyltransferase] S-succinyldihydrolipoyllysine <=> Succinyl-CoA + Enzyme N6-(dihydrolipoyl)lysine. Reaction R02570.
Step 6: Enzyme N6-(dihydrolipoyl)lysine <=> Enzyme N6-(lipoyl)lysine. Enzyme N6-(dihydrolipoyl)lysine + NAD+ <=> Enzyme N6-(lipoyl)lysine + NADH + H+ (R07618, EC 1.8.1.4). Catalysed by dihydrolipoyl dehydrogenase: lpdA (Q5761_08450), Q5761_09280.
- Alternative to steps 4-5: 2-Oxoglutarate <=> Succinyl-CoA. 2 Reduced ferredoxin + Succinyl-CoA + CO2 + 2 H+ <=> 2 Oxidized ferredoxin + 2-Oxoglutarate + CoA (R01197, EC 1.2.7.11, 1.2.7.3). Catalysed by 2-oxoglutarate/2-oxoacid ferredoxin oxidoreductase subunit alpha: Q5761_06965, Q5761_07350, Q5761_07560; 2-oxoglutarate/2-oxoacid ferredoxin oxidoreductase subunit beta: Q5761_06970, Q5761_07345, Q5761_07565.
Step 7: Succinyl-CoA <=> Succinate. ATP + Succinate + CoA <=> ADP + Orthophosphate + Succinyl-CoA (R00405, EC 6.2.1.5). Catalysed by succinyl-CoA synthetase alpha subunit: sucD (Q5761_06475); succinyl-CoA synthetase beta subunit: sucC (Q5761_06480).
Step 8: Succinate <=> Fumarate. Quinone + Succinate <=> Hydroquinone + Fumarate (R02164, EC 1.3.5.1). Catalysed by succinate dehydrogenase flavoprotein subunit: sdhA (Q5761_00390); succinate dehydrogenase iron-sulfur subunit: Q5761_00395; succinate dehydrogenase cytochrome b subunit: sdhC (Q5761_00380).
Step 9: Fumarate <=> (S)-Malate. (S)-Malate <=> Fumarate + H2O (R01082, EC 4.2.1.2). Catalysed by fumarate hydratase, class II: Q5761_08370.
Step 10: (S)-Malate <=> Oxaloacetate. (S)-Malate + NAD+ <=> Oxaloacetate + NADH + H+ (R00342, EC 1.1.1.37). Catalysed by malate dehydrogenase: mdh (Q5761_06490).

## Pyruvate oxidation, pyruvate => acetyl-CoA (module M00307, complete in this genome)
Step 1: Pyruvate + Thiamin diphosphate => 2-(alpha-Hydroxyethyl)thiamine diphosphate. Pyruvate + Thiamin diphosphate <=> 2-(alpha-Hydroxyethyl)thiamine diphosphate + CO2 (R00014, EC 1.2.4.1). Catalysed by pyruvate dehydrogenase E1 component subunit alpha: pdhA (Q5761_08465); pyruvate dehydrogenase E1 component subunit beta: Q5761_08460.
Step 2: 2-(alpha-Hydroxyethyl)thiamine diphosphate + Enzyme N6-(lipoyl)lysine <=> [Dihydrolipoyllysine-residue acetyltransferase] S-acetyldihydrolipoyllysine + Thiamin diphosphate (R03270, EC 1.2.4.1). Catalysed by pyruvate dehydrogenase E1 component subunit alpha: pdhA; pyruvate dehydrogenase E1 component subunit beta: Q5761_08460.
Step 3: [Dihydrolipoyllysine-residue acetyltransferase] S-acetyldihydrolipoyllysine <=> Acetyl-CoA + Enzyme N6-(dihydrolipoyl)lysine. Acetyl-CoA + Enzyme N6-(dihydrolipoyl)lysine <=> CoA + [Dihydrolipoyllysine-residue acetyltransferase] S-acetyldihydrolipoyllysine (R02569, EC 2.3.1.12). Catalysed by pyruvate dehydrogenase E2 component (dihydrolipoyllysine-residue acetyltransferase): Q5761_08455, Q5761_09290.
- Alternative to steps 1-3: Pyruvate => Acetyl-CoA. Pyruvate + CoA + NAD+ <=> Acetyl-CoA + CO2 + NADH + H+ (R00209, EC 1.2.1.104). Catalysed by pyruvate dehydrogenase E1 component subunit alpha: pdhA; pyruvate dehydrogenase E1 component subunit beta: Q5761_08460; dihydrolipoyl dehydrogenase: lpdA, Q5761_09280; pyruvate dehydrogenase E2 component (dihydrolipoyllysine-residue acetyltransferase): Q5761_08455, Q5761_09290. Alternatively: 2 Reduced ferredoxin + Acetyl-CoA + CO2 + 2 H+ <=> 2 Oxidized ferredoxin + Pyruvate + CoA (R01196, EC 1.2.7.11). Catalysed by 2-oxoglutarate/2-oxoacid ferredoxin oxidoreductase subunit alpha: Q5761_06965, Q5761_07350, Q5761_07560; 2-oxoglutarate/2-oxoacid ferredoxin oxidoreductase subunit beta: Q5761_06970, Q5761_07345, Q5761_07565.
Step 4: Enzyme N6-(dihydrolipoyl)lysine <=> Enzyme N6-(lipoyl)lysine. Reaction R07618 (lpdA, Q5761_09280), as in step 6 of module M00009.

## Further reactions
- Oxaloacetate => Phosphoenolpyruvate. ATP + Oxaloacetate <=> ADP + Phosphoenolpyruvate + CO2 (R00341, EC 4.1.1.49). Catalysed by phosphoenolpyruvate carboxykinase (ATP): pckA (Q5761_09825).

## Modules complete in this genome
- Citrate cycle, first carbon oxidation, oxaloacetate => 2-oxoglutarate (M00010)
- Citrate cycle, second carbon oxidation, 2-oxoglutarate => oxaloacetate (M00011)
- Gluconeogenesis, oxaloacetate => fructose-6P (M00003)
- Citrate cycle (TCA cycle, Krebs cycle) (M00009)
- Pyruvate oxidation, pyruvate => acetyl-CoA (M00307)
- Methylcitrate cycle (M00982)
